Oxidative phosphorylation in Urocynchramus pylzowi

Class: Energy metabolism. Proteins placed by automatic annotation (unreviewed entries).

Other members. Genes: Cox4i1 (UROPYL_R01367, A0A7K5SWS6), Cox6a1 (UROPYL_R01493, A0A7K5T7G4), Cox7c (UROPYL_R04381, A0A7K5T9A5), Cox7b (UROPYL_R14138, A0A7K5TBM1), Cox5a (UROPYL_R02837, A0A7K5TG70)
